MapMan bin: Protein translocation > chloroplast > thylakoid membrane SRP insertion system
Species: Brassica rapa
Database: MapMan bin assignment (PLAZA 5.0)
Identifier: 23.1.7
Parent bin: Protein translocation > chloroplast
Child terms with annotated genes: Protein translocation > chloroplast > thylakoid membrane SRP insertion system > TIC-to-SRP handover factor (LTD) (3); Protein translocation > chloroplast > thylakoid membrane SRP insertion system > stromal sorting factor (STIC2) (3); Protein translocation > chloroplast > thylakoid membrane SRP insertion system > SRP43-SRP54 transit complex (3); Protein translocation > chloroplast > thylakoid membrane SRP insertion system > SRP receptor protein (cpFtsY) (2); Protein translocation > chloroplast > thylakoid membrane SRP insertion system > membrane insertase (ALB3/ALB4) (4)

Protein translocation > chloroplast > thylakoid membrane SRP insertion system > TIC-to-SRP handover factor (LTD) (3):
BraA05t20892Z, BraA05t21713Z, BraA06t23490Z

Protein translocation > chloroplast > thylakoid membrane SRP insertion system > stromal sorting factor (STIC2) (3):
- BraA02t07117Z
- BraA09t41055Z
- BraA08t33877Z

Protein translocation > chloroplast > thylakoid membrane SRP insertion system > SRP43-SRP54 transit complex (3):
BraA02t04793Z, BraA08t32533Z, BraA10t45262Z

Protein translocation > chloroplast > thylakoid membrane SRP insertion system > SRP receptor protein (cpFtsY) (2):
BraA04t18864Z, BraA05t19543Z

Protein translocation > chloroplast > thylakoid membrane SRP insertion system > membrane insertase (ALB3/ALB4) (4):
BraA04t17753Z BraA07t29004Z BraA09t39388Z BraA09t39389Z
